# RNA processing > organelle machinery > ribonuclease activities > endoribonuclease (MNU)

Organism: Trochodendron aralioides
Source: MapMan bin assignment (PLAZA 5.0)

Genes assigned to this bin (3):
- TAR381G1254
- TAR250G0005
- TAR625G1293

Identifier: 16.11.1.7
Parent bin: RNA processing > organelle machinery > ribonuclease activities
